Organism: Brenneria corticis. Proteins placed by automatic annotation (unreviewed entries).

Other members. Genes: nifN (DDT56_21330, A0A2U1TMT1), nifE (DDT56_21325, A0A2U1TMX3), nifB (DDT56_21425, A0A2U1TMY9)

Pathway: Fe-Mo cofactor biosynthesis (cofactor biosynthesis) in Brenneria corticis.
